Pathway: Lysine biosynthesis - Poseidonibacter lekithochrous
KEGG pathway alk00300
Organism: Poseidonibacter lekithochrous (Prokaryotes > Bacteria > Campylobacterota > Poseidonibacter)
Derived from the reference map by orthology, which does not show that the pathway is active here.
Class: Metabolism > Amino acid metabolism

Lysine biosynthesis, succinyl-DAP pathway, aspartate => lysine (module M00016, complete in this genome)
1. L-Aspartate => 4-Phospho-L-aspartate. ATP + L-Aspartate <=> ADP + 4-Phospho-L-aspartate (R00480, EC 2.7.2.4). Catalysed by aspartate kinase: lysC (ALEK_1849).
2. 4-Phospho-L-aspartate => L-Aspartate 4-semialdehyde. L-Aspartate 4-semialdehyde + Orthophosphate + NADP+ <=> 4-Phospho-L-aspartate + NADPH + H+ (R02291, EC 1.2.1.11). Catalysed by aspartate-semialdehyde dehydrogenase: asd (ALEK_2518).
3. L-Aspartate 4-semialdehyde => (2S,4S)-4-Hydroxy-2,3,4,5-tetrahydrodipicolinate. L-Aspartate 4-semialdehyde + Pyruvate <=> (2S,4S)-4-Hydroxy-2,3,4,5-tetrahydrodipicolinate + H2O (R10147, EC 4.3.3.7). Catalysed by 4-hydroxy-tetrahydrodipicolinate synthase: dapA (ALEK_2460).
4. (2S,4S)-4-Hydroxy-2,3,4,5-tetrahydrodipicolinate => 2,3,4,5-Tetrahydrodipicolinate. 2,3,4,5-Tetrahydrodipicolinate + NAD+ + H2O <=> (2S,4S)-4-Hydroxy-2,3,4,5-tetrahydrodipicolinate + NADH + H+ (R04198, EC 1.17.1.8). Catalysed by 4-hydroxy-tetrahydrodipicolinate reductase: dapB (ALEK_0404). Alternatively: 2,3,4,5-Tetrahydrodipicolinate + NADP+ + H2O <=> (2S,4S)-4-Hydroxy-2,3,4,5-tetrahydrodipicolinate + NADPH + H+ (R04199, EC 1.17.1.8). Catalysed by 4-hydroxy-tetrahydrodipicolinate reductase: dapB.
5. 2,3,4,5-Tetrahydrodipicolinate => N-Succinyl-2-L-amino-6-oxoheptanedioate. Succinyl-CoA + 2,3,4,5-Tetrahydrodipicolinate + H2O <=> CoA + N-Succinyl-2-L-amino-6-oxoheptanedioate (R04365, EC 2.3.1.117). Catalysed by 2,3,4,5-tetrahydropyridine-2,6-dicarboxylate N-succinyltransferase: dapD (ALEK_1551).
6. N-Succinyl-2-L-amino-6-oxoheptanedioate <=> N-Succinyl-LL-2,6-diaminoheptanedioate. N-Succinyl-LL-2,6-diaminoheptanedioate + 2-Oxoglutarate <=> N-Succinyl-2-L-amino-6-oxoheptanedioate + L-Glutamate (R04475, EC 2.6.1.17). Catalysed by acetylornithine/N-succinyldiaminopimelate aminotransferase: argD (ALEK_3063).
7. N-Succinyl-LL-2,6-diaminoheptanedioate => LL-2,6-Diaminoheptanedioate. N-Succinyl-LL-2,6-diaminoheptanedioate + H2O <=> Succinate + LL-2,6-Diaminoheptanedioate (R02734, EC 3.5.1.18). Catalysed by succinyl-diaminopimelate desuccinylase: dapE (ALEK_1649).
8. LL-2,6-Diaminoheptanedioate <=> meso-2,6-Diaminoheptanedioate (R02735, EC 5.1.1.7). Catalysed by diaminopimelate epimerase: dapF (ALEK_0137).
9. meso-2,6-Diaminoheptanedioate => L-Lysine. meso-2,6-Diaminoheptanedioate <=> L-Lysine + CO2 (R00451, EC 4.1.1.20). Catalysed by diaminopimelate decarboxylase: lysA (ALEK_0326).

Further reactions
2-Oxoadipate <=> L-2-Aminoadipate. L-2-Aminoadipate + 2-Oxoglutarate <=> 2-Oxoadipate + L-Glutamate (R01939, EC 2.6.1.39). Catalysed by 2-aminoadipate transaminase: ALEK_2500.
meso-2,6-Diaminoheptanedioate => UDP-N-acetylmuramoyl-L-alanyl-gamma-D-glutamyl-meso-2,6-diaminopimelate. ATP + UDP-N-acetylmuramoyl-L-alanyl-D-glutamate + meso-2,6-Diaminoheptanedioate <=> ADP + Orthophosphate + UDP-N-acetylmuramoyl-L-alanyl-gamma-D-glutamyl-meso-2,6-diaminopimelate (R02788, EC 6.3.2.13). Catalysed by UDP-N-acetylmuramoyl-L-alanyl-D-glutamate--2,6-diaminopimelate ligase: murE (ALEK_0791).
UDP-N-acetylmuramoyl-L-alanyl-gamma-D-glutamyl-meso-2,6-diaminopimelate => UDP-N-acetylmuramoyl-L-alanyl-D-glutamyl-6-carboxy-L-lysyl-D-alanyl-D-alanine. ATP + UDP-N-acetylmuramoyl-L-alanyl-gamma-D-glutamyl-meso-2,6-diaminopimelate + D-Alanyl-D-alanine <=> ADP + Orthophosphate + UDP-N-acetylmuramoyl-L-alanyl-D-glutamyl-6-carboxy-L-lysyl-D-alanyl-D-alanine (R04617, EC 6.3.2.10). Catalysed by UDP-N-acetylmuramoyl-tripeptide--D-alanyl-D-alanine ligase: murF (ALEK_1056).
L-Homoserine <=> L-Aspartate 4-semialdehyde. L-Homoserine + NAD+ <=> L-Aspartate 4-semialdehyde + NADH + H+ (R01773, EC 1.1.1.3). Catalysed by homoserine dehydrogenase: hom (ALEK_0121).
L-Homoserine <=> L-Aspartate 4-semialdehyde. L-Homoserine + NADP+ <=> L-Aspartate 4-semialdehyde + NADPH + H+ (R01775, EC 1.1.1.3). Catalysed by homoserine dehydrogenase: hom.

Modules complete in this genome
Lysine biosynthesis, succinyl-DAP pathway, aspartate => lysine (M00016)
